Oxidative phosphorylation in Ictalurus furcatus

Class: Energy metabolism. Proteins placed by automatic annotation (unreviewed entries).

Member: cytochrome-c oxidase (EC 7.1.1.9). Genes: COI (C4MPJ3), COX1 (Q8SG23)
  4 Fe(II)-[cytochrome c] + O2 + 8 H(+)(in) = 4 Fe(III)-[cytochrome c] + 2 H2O + 4 H(+)(out) [RHEA:11436]
Other members. Genes: COX42 (E3TCJ4), CX6A1 (E3TD02), COX41 (E3TD72), COX7C (E3TDC2)
